Pathway: Glycerophospholipid metabolism - Streptomyces rubrolavendulae
KEGG pathway srn00564
Organism: Streptomyces rubrolavendulae (Prokaryotes > Bacteria > Actinomycetota > Streptomyces)
Genes are placed on KEGG's reference pathway by orthology. The organism may not use every step.
Class: Metabolism > Lipid metabolism

Phosphatidylethanolamine (PE) biosynthesis, PA => PS => PE (module M00093, complete in this genome):
1. Phosphatidate => CDP-diacylglycerol. CTP + Phosphatidate <=> Diphosphate + CDP-diacylglycerol (R01799, EC 2.7.7.41). Catalysed by phosphatidate cytidylyltransferase: cdsA (A4G23_04172).
2. CDP-diacylglycerol => Phosphatidylserine. CDP-diacylglycerol + L-Serine <=> CMP + Phosphatidylserine (R01800, EC 2.7.8.8). Catalysed by CDP-diacylglycerol---serine O-phosphatidyltransferase: A4G23_04911.
3. Phosphatidylserine => Phosphatidylethanolamine. Phosphatidylserine <=> Phosphatidylethanolamine + CO2 (R02055, EC 4.1.1.65). Catalysed by phosphatidylserine decarboxylase: A4G23_04912.

Further reactions:
  sn-Glycero-3-phosphocholine => sn-Glycerol 3-phosphate + Choline. sn-Glycero-3-phosphocholine + H2O <=> Choline + sn-Glycerol 3-phosphate (R01030, EC 3.1.4.46). Catalysed by glycerophosphoryl diester phosphodiesterase: glpQ (A4G23_00809), glpQ1 (A4G23_02817), ugpQ_2 (A4G23_04185).
  sn-Glycerol 3-phosphate <=> Glycerone phosphate. sn-Glycerol 3-phosphate + NAD+ <=> Glycerone phosphate + NADH + H+ (R00842, EC 1.1.1.94). Catalysed by glycerol-3-phosphate dehydrogenase (NAD(P)+): gpsA (A4G23_04121).
  1-Acyl-sn-glycerol 3-phosphate => Phosphatidate. Phosphatidate + CoA <=> 1-Acyl-sn-glycerol 3-phosphate + Acyl-CoA (R02241, EC 2.3.1.51). Catalysed by 1-acyl-sn-glycerol-3-phosphate acyltransferase: plsC_2 (A4G23_00522), plsC_3 (A4G23_00810), plsC_4 (A4G23_00988), plsC_5 (A4G23_01311).
  Glycerone phosphate => sn-Glycerol 1-phosphate. sn-Glycerol 1-phosphate + NAD+ <=> Glycerone phosphate + NADH + H+ (R05679, EC 1.1.1.261). Catalysed by glycerol-1-phosphate dehydrogenase [NAD(P)+]: egsA (A4G23_05033).
  Glycerone phosphate => sn-Glycerol 1-phosphate. sn-Glycerol 1-phosphate + NADP+ <=> Glycerone phosphate + NADPH + H+ (R05680, EC 1.1.1.261). Catalysed by glycerol-1-phosphate dehydrogenase [NAD(P)+]: egsA.
  sn-Glycerol 3-phosphate <=> Glycerone phosphate. sn-Glycerol 3-phosphate + NADP+ <=> Glycerone phosphate + NADPH + H+ (R00844, EC 1.1.1.94). Catalysed by glycerol-3-phosphate dehydrogenase (NAD(P)+): gpsA.
  sn-Glycerol 3-phosphate <=> Glycerone phosphate. sn-Glycerol 3-phosphate + FAD <=> Glycerone phosphate + FADH2 (R00848, EC 1.1.5.3). Catalysed by glycerol-3-phosphate dehydrogenase: glpD_1 (A4G23_00895), glpD_2 (A4G23_03447).
  sn-Glycerol 3-phosphate => CDP-glycerol. CTP + sn-Glycerol 3-phosphate <=> Diphosphate + CDP-glycerol (R00856, EC 2.7.7.39). Catalysed by glycerol-3-phosphate cytidylyltransferase: tagD (A4G23_02069).
  sn-Glycero-3-phosphoethanolamine => Ethanolamine + sn-Glycerol 3-phosphate. sn-Glycero-3-phosphoethanolamine + H2O <=> Ethanolamine + sn-Glycerol 3-phosphate (R01470, EC 3.1.4.46). Catalysed by glycerophosphoryl diester phosphodiesterase: glpQ, glpQ1, ugpQ_2.
  CDP-diacylglycerol => Phosphatidylglycerophosphate. CDP-diacylglycerol + sn-Glycerol 3-phosphate <=> CMP + Phosphatidylglycerophosphate (R01801, EC 2.7.8.5). Catalysed by CDP-diacylglycerol---glycerol-3-phosphate 3-phosphatidyltransferase: pgsA2_2 (A4G23_04270).
  CDP-diacylglycerol + Phosphatidylglycerol => Cardiolipin. Phosphatidylglycerol + CDP-diacylglycerol <=> Cardiolipin + CMP (R02030, EC 2.7.8.41). Catalysed by cardiolipin synthase (CMP-forming): pgsA2_1 (A4G23_00636).
  Phosphatidylglycerol => Cardiolipin. 2 Phosphatidylglycerol <=> Cardiolipin + Glycerol (R07390, EC 2.7.8.-). Catalysed by cardiolipin synthase A/B: ywiE (A4G23_05525).

Compounds on the reference map, across all species:
Acyl-CoA; L-Serine; Acetaldehyde; sn-Glycerol 3-phosphate; Glycerone phosphate; Choline; Phosphatidylcholine; Ethanolamine; CDP-diacylglycerol; CDP-choline; Phosphatidylglycerol; Ethanolamine phosphate; Phosphatidylethanolamine; Phosphatidate; CDP-glycerol; CDP-ethanolamine; Choline phosphate; sn-Glycerol 1-phosphate; 1,2-Diacyl-sn-glycerol; sn-Glycero-3-phosphocholine; 1-Acyl-sn-glycerol 3-phosphate; 1-Phosphatidyl-D-myo-inositol; N-Methylethanolamine phosphate; sn-Glycero-3-phosphoethanolamine; Phosphatidyl-N-methylethanolamine; Acetylcholine; Phosphatidylserine; Acylglycerone phosphate; 1-Acylglycerophosphoinositol; L-Serine-phosphoethanolamine; Phosphatidylglycerophosphate; 2-Acyl-sn-glycerol 3-phosphate; 1-Acyl-sn-glycero-3-phosphocholine; 2-Acyl-sn-glycero-3-phosphocholine; Phosphatidyl-N-dimethylethanolamine; 1-Acyl-sn-glycero-3-phosphoethanolamine; 3-(O-Geranylgeranyl)-sn-glycerol 1-phosphate; 2,3-Bis-(O-geranylgeranyl)-sn-glycerol 1-phosphate; 2-Acyl-sn-glycero-3-phosphoethanolamine; 2-Acyl-sn-glycero-3-phosphoserine; Aminoacyl-phosphatidylglycerol; Cardiolipin; Triethanolamine; Diethanolamine; Phosphodimethylethanolamine; CDP-2,3-bis-(O-geranylgeranyl)-sn-glycerol; 1-Acyl-sn-glycero-3-phosphoserine; 1-Acyl-sn-glycero-3-phosphoglycerol; Monolysocardiolipin; Diacylglycerylhomoserine; Diacylglyceryl-N,N,N-trimethylhomoserine; 2,3-Bis-(O-geranylgeranyl)-sn-glycero-1-phospho-L-serine; 2,3-Bis-(O-phytanyl)-sn-glycerol 1-phosphate; Heptaprenylglyceryl phosphate; Heptaprenylglycerol; Diacetylheptaprenylglycerol

Modules complete in this genome:
  Phosphatidylethanolamine (PE) biosynthesis, PA => PS => PE (M00093)

Related pathways:
  Glycolysis / Gluconeogenesis; Glycine, serine and threonine metabolism; Glycerolipid metabolism; Inositol phosphate metabolism; Pyruvate metabolism
